Phospholipid metabolism in Rhabdobacter roseus

Class: Lipid metabolism. Proteins placed by automatic annotation (unreviewed entries).

Member: acyl phosphate:glycerol-3-phosphate acyltransferase (EC 2.3.1.275). Genes: plsY (HNQ92_005714, A0A840U664)
  an acyl phosphate + sn-glycerol 3-phosphate = a 1-acyl-sn-glycero-3-phosphate + phosphate [RHEA:34075]
Member: phosphate acyltransferase (EC 2.3.1.274). Genes: plsX (HNQ92_000020, A0A840TQ73)
  a fatty acyl-[ACP] + phosphate = an acyl phosphate + holo-[ACP] [RHEA:42292]
